Methionine Metabolism in Lysinibacillus odysseyi 34hs 1 NBRC 100172
Subsystem of EMBL GEMs Lysinibacillus odysseyi 34hs 1 NBRC 100172, a genome-scale metabolic model of Lysinibacillus odysseyi 34hs 1 NBRC 100172. It holds 20 reactions and 11 genes.
The model file names no subsystems; reactions are grouped by the subsystem or pathway that their identifiers have in BiGG, VMH, KEGG or MetaCyc, so a group may be only a fragment of its pathway.

1. Homoserine O trans acetylase, EC 2.3.1.31
   Acetyl-CoA + L-Homoserine ⇌ CoA + O Acetyl L homoserine  (cytosol)
   Genes: WP_036153442.1 or WP_036159035.1

2. O acetylhomoserine  thiol  lyase, EC 2.5.1.49
   Hydrogen sulfide + O Acetyl L homoserine → Acetate + H+ + L-Homocysteine  (cytosol)
   Genes: WP_036153442.1

3. Methionine synthase, EC 2.1.1.13
   5-Methyltetrahydrofolate + L-Homocysteine → H+ + L-Methionine + 5,6,7,8-Tetrahydrofolate  (cytosol)
   Genes: WP_036151330.1

4. Methionine adenosyltransferase, EC 2.5.1.6
   ATP + H2O + L-Methionine → S-Adenosyl-L-methionine + Phosphate + Diphosphate  (cytosol)
   Genes: WP_036151030.1

5. Cytosine 5 methyltransferase, EC 2.1.1.37
   S-Adenosyl-L-methionine + Cytosine ⇌ S-Adenosyl-L-homocysteine + H+ + 5-Methylcytosine  (cytosol)

6. S-adenosylhomocysteine nucleosidase, EC 3.2.2.9
   S-Adenosyl-L-homocysteine + H2O → Adenine + S-Ribosyl-L-homocysteine  (cytosol)
   Genes: WP_036156716.1

7. S-ribosylhomocysteine cleavage enzyme, EC 4.4.1.21
   S-Ribosyl-L-homocysteine → 4,5-dihydroxy-2,3-pentanedione + L-Homocysteine  (cytosol)
   Genes: WP_036154235.1

8. 4,5-dihydroxy-2,3-pentanedione cyclization (spontaneous)
   4,5-dihydroxy-2,3-pentanedione → H2O + 4-hydroxy-5-methyl-3(2H)-furanone  (cytosol)
   Genes: none (spontaneous)

9. METS, EC 2.1.1.13
   5-Methyltetrahydrofolate + L-Homocysteine → L-Methionine + 5,6,7,8-Tetrahydrofolate  (cytosol)
   Genes: WP_036151330.1

10. Methionine g lyase, EC 4.4.1.11
   H2O + L-Methionine → 2-Oxobutanoate + Ammonium + Methanethiol  (cytosol)
   Genes: WP_036154162.1

11. Methionine oxidation (spontaneous)
   Hydrogen peroxide + L-Methionine → H2O + L-Methionine Sulfoxide  (cytosol)
   Genes: none (spontaneous)

12. L-methionine-S-oxide reductase, EC 1.8.4.14
   L-Methionine Sulfoxide + Reduced thioredoxin → H2O + L-Methionine + Oxidized thioredoxin  (cytosol)
   Genes: WP_036158738.1

13. Methionine oxidation 2 (spontaneous)
   Hydrogen peroxide + L-Methionine → H2O + L-methionine-R-sulfoxide  (cytosol)
   Genes: none (spontaneous)

14. L-methionine-R-sulfoxide reductase, EC 1.8.4.14
   L-methionine-R-sulfoxide + Reduced thioredoxin → H2O + L-Methionine + Oxidized thioredoxin  (cytosol)
   Genes: WP_036158738.1

15. Homoserine O-succinyltransferase, EC 2.3.1.46
   L-Homoserine + Succinyl-CoA → CoA + O-Succinyl-L-homoserine  (cytosol)
   Genes: WP_036159035.1

16. O-succinylhomoserine lyase (L-cysteine), EC 2.5.1.48
   L-Cysteine + O-Succinyl-L-homoserine → L-Cystathionine + H+ + Succinate  (cytosol)
   Genes: WP_036153442.1

17. Cystathionine b-lyase, EC 4.4.1.8
   L-Cystathionine + H2O → L-Homocysteine + Ammonium + Pyruvate  (cytosol)
   Genes: WP_036156867.1 or WP_036159456.1

18. O succinylhomoserine lyase  H2S, EC 2.5.1.-, 2.5.1.48
   Hydrogen sulfide + O-Succinyl-L-homoserine → L-Homocysteine + Succinate  (cytosol)
   Genes: WP_036159454.1

19. O-succinylhomoserine lyase (H2S), EC 2.5.1.48
   Hydrogen sulfide + O-Succinyl-L-homoserine → H+ + L-Homocysteine + Succinate  (cytosol)
   Genes: WP_036153442.1

20. O succinylhomoserine lyase  elimination   reversible, EC 4.2.99.9
   H2O + O-Succinyl-L-homoserine → 2-Oxobutanoate + H+ + Ammonium + Succinate  (cytosol)
   Genes: WP_036159454.1

Genes: WP_036156716.1, WP_036153442.1, WP_036156867.1, WP_036159456.1, WP_036159035.1, WP_036151030.1, WP_036154162.1, WP_036151330.1, WP_036158738.1, WP_036154235.1, WP_036159454.1